FMN biosynthesis in Sparus aurata

Class: Cofactor biosynthesis. Proteins placed by automatic annotation (unreviewed entries).

Sub-pathway: FMN from riboflavin (ATP route)
Step 1 of 1: riboflavin kinase (EC 2.7.1.26). Genes: rfk (A0A671VM80)
  riboflavin + ATP = FMN + ADP + H(+) [RHEA:14357]
